One subsystem of AGORA2 Serratia marcescens subsp marcescens Db11, a genome-scale metabolic model of Serratia marcescens subsp marcescens Db11, version 2.01: 233 reactions and 38 genes (part 2 of 2).

115. glycerol-3-phosphate dehydrogenase (demethylmenaquinone-8), EC 1.1.99.5
   2-Demethylmenaquinone 8 + Glycerol 3-phosphate -> 2-Demethylmenaquinol 8 + Dihydroxyacetone phosphate  (cytosol)
   Genes: g.245248.CDS.3414 or (g.245248.CDS.4458 and g.245248.CDS.4644)

116. glycerol 3 phosphate dehydrogenase FAD irreversible
   Flavin adenine dinucleotide oxidized + Glycerol 3-phosphate -> Dihydroxyacetone phosphate + Flavin adenine dinucleotide reduced  (cytosol)
   Genes: g.245248.CDS.4644 or g.245248.CDS.3414 or g.245248.CDS.4458

117. Phosphatidylglycerol synthase (n-C12:0), EC 2.7.8.5
   CDP-1,2-didodecanoylglycerol + Glycerol 3-phosphate -> CMP + proton + Phosphatidylglycerophosphate (didodecanoyl, n-C12:0)  (cytosol)
   Genes: g.245248.CDS.1085

118. phosphatidylglycerol phosphate phosphatase (n-C14:0), EC 3.1.3.27
   Water + Phosphatidylglycerophosphate (didodecanoyl, n-C12:0) -> Phosphatidylglycerol (didodecanoyl, n-C12:0) + hydrogenphosphate  (cytosol)
   Genes: g.245248.CDS.716 or g.245248.CDS.1672

119. Phospholipase A1 (phosphatidylglycerol, n-C12:0), EC 3.1.1.32
   Water + Phosphatidylglycerol (didodecanoyl, n-C12:0) -> 2-Acyl-sn-glycero-3-phosphoglycerol (n-C12:0) + laurate + proton  (cytosol)
   Genes: g.245248.CDS.4078

120. Lysophospholipase L2 (2-acylglycerophosphoglycerol, n-C12:0), EC 3.1.1.5
   2-Acyl-sn-glycero-3-phosphoglycerol (n-C12:0) + Water -> laurate + Glycerophosphoglycerol + proton  (cytosol)
   Genes: g.245248.CDS.878 or (g.245248.CDS.4008 or g.245248.CDS.4155)

121. Glycerophosphodiester phosphodiesterase (Glycerophosphoglycerol), EC 3.1.4.46
   Glycerophosphoglycerol + Water -> Glycerol 3-phosphate + Glycerol + proton  (cytosol)
   Genes: (g.245248.CDS.4390 or g.245248.CDS.70) or g.245248.CDS.4195

122. Phosphatidylglycerol synthase (n-C14:0), EC 2.7.8.5
   CDP-1,2-ditetradecanoylglycerol + Glycerol 3-phosphate -> CMP + proton + Phosphatidylglycerophosphate (ditetradecanoyl, n-C14:0)  (cytosol)
   Genes: g.245248.CDS.1085

123. phosphatidylglycerol phosphate phosphatase (n-C14:0), EC 3.1.3.27
   Water + Phosphatidylglycerophosphate (ditetradecanoyl, n-C14:0) -> Phosphatidylglycerol (ditetradecanoyl, n-C14:0) + hydrogenphosphate  (cytosol)
   Genes: g.245248.CDS.716 or g.245248.CDS.1672

124. Phospholipase A1 (phosphatidylglycerol, n-C14:0), EC 3.1.1.32
   Water + Phosphatidylglycerol (ditetradecanoyl, n-C14:0) -> 2-Acyl-sn-glycero-3-phosphoglycerol (n-C14:0) + proton + tetradecanoate (n-C14:0)  (cytosol)
   Genes: g.245248.CDS.4078

125. Lysophospholipase L2 (2-acylglycerophosphoglycerol, n-C14:0), EC 3.1.1.5
   2-Acyl-sn-glycero-3-phosphoglycerol (n-C14:0) + Water -> Glycerophosphoglycerol + proton + tetradecanoate (n-C14:0)  (cytosol)
   Genes: g.245248.CDS.878 or (g.245248.CDS.4008 or g.245248.CDS.4155)

126. Phospholipase A2 (phosphatidylglycerol, n-C14:0), EC 3.1.1.4
   Water + Phosphatidylglycerol (ditetradecanoyl, n-C14:0) -> 1-Acyl-sn-glycero-3-phosphoglycerol (n-C14:0) + proton + tetradecanoate (n-C14:0)  (cytosol)
   Genes: g.245248.CDS.4078

127. Lysophospholipase L1 (2-acylglycerophosphoglycerol, n-C14:0), EC 3.1.1.5
   1-Acyl-sn-glycero-3-phosphoglycerol (n-C14:0) + Water -> Glycerophosphoglycerol + proton + tetradecanoate (n-C14:0)  (cytosol)
   Genes: g.245248.CDS.878 or (g.245248.CDS.4155 or g.245248.CDS.4008)

128. Phosphatidylglycerol synthase (n-C14:1), EC 2.7.8.5
   CDP-1,2-ditetradec-7-enoylglycerol + Glycerol 3-phosphate -> CMP + proton + Phosphatidylglycerophosphate (ditetradec-7-enoyl, n-C14:1)  (cytosol)
   Genes: g.245248.CDS.1085

129. phosphatidylglycerol phosphate phosphatase (n-C14:1), EC 3.1.3.27
   Water + Phosphatidylglycerophosphate (ditetradec-7-enoyl, n-C14:1) -> Phosphatidylglycerol (ditetradec-7-enoyl, n-C14:1) + hydrogenphosphate  (cytosol)
   Genes: g.245248.CDS.716 or g.245248.CDS.1672

130. Phospholipase A1 (phosphatidylglycerol, n-C14:1), EC 3.1.1.32
   Water + Phosphatidylglycerol (ditetradec-7-enoyl, n-C14:1) -> 2-Acyl-sn-glycero-3-phosphoglycerol (n-C14:1) + proton + tetradecenoate (n-C14:1)  (cytosol)
   Genes: g.245248.CDS.4078

131. Lysophospholipase L2 (2-acylglycerophosphoglycerol, n-C14:1), EC 3.1.1.5
   2-Acyl-sn-glycero-3-phosphoglycerol (n-C14:1) + Water -> Glycerophosphoglycerol + proton + tetradecenoate (n-C14:1)  (cytosol)
   Genes: g.245248.CDS.878 or (g.245248.CDS.4155 or g.245248.CDS.4008)

132. Phospholipase A2 (phosphatidylglycerol, n-C14:1), EC 3.1.1.4
   Water + Phosphatidylglycerol (ditetradec-7-enoyl, n-C14:1) -> 1-Acyl-sn-glycero-3-phosphoglycerol (n-C14:1) + proton + tetradecenoate (n-C14:1)  (cytosol)
   Genes: g.245248.CDS.4078

133. Lysophospholipase L1 (2-acylglycerophosphoglycerol, n-C14:1), EC 3.1.1.5
   1-Acyl-sn-glycero-3-phosphoglycerol (n-C14:1) + Water -> Glycerophosphoglycerol + proton + tetradecenoate (n-C14:1)  (cytosol)
   Genes: g.245248.CDS.878 or (g.245248.CDS.4008 or g.245248.CDS.4155)

134. Phosphatidylglycerol synthase (n-C16:0), EC 2.7.8.5
   CDP-1,2-dihexadecanoylglycerol + Glycerol 3-phosphate -> CMP + proton + Phosphatidylglycerophosphate (dihexadecanoyl, n-C16:0)  (cytosol)
   Genes: g.245248.CDS.1085

135. phosphatidylglycerol phosphate phosphatase (n-C16:0), EC 3.1.3.27
   Water + Phosphatidylglycerophosphate (dihexadecanoyl, n-C16:0) -> Phosphatidylglycerol (dihexadecanoyl, n-C16:0) + hydrogenphosphate  (cytosol)
   Genes: g.245248.CDS.716 or g.245248.CDS.1672

136. Phospholipase A1 (phosphatidylglycerol, n-C16:0), EC 3.1.1.32
   Water + Phosphatidylglycerol (dihexadecanoyl, n-C16:0) -> 2-Acyl-sn-glycero-3-phosphoglycerol (n-C16:0) + proton + Hexadecanoate (n-C16:0)  (cytosol)
   Genes: g.245248.CDS.4078

137. Lysophospholipase L2 (2-acylglycerophosphoglycerol, n-C16:0), EC 3.1.1.5
   2-Acyl-sn-glycero-3-phosphoglycerol (n-C16:0) + Water -> Glycerophosphoglycerol + proton + Hexadecanoate (n-C16:0)  (cytosol)
   Genes: g.245248.CDS.878 or (g.245248.CDS.4155 or g.245248.CDS.4008)

138. Phospholipase A2 (phosphatidylglycerol, n-C16:0), EC 3.1.1.4
   Water + Phosphatidylglycerol (dihexadecanoyl, n-C16:0) -> 1-Acyl-sn-glycero-3-phosphoglycerol (n-C16:0) + proton + Hexadecanoate (n-C16:0)  (cytosol)
   Genes: g.245248.CDS.4078

139. Lysophospholipase L1 (2-acylglycerophosphoglycerol, n-C16:0), EC 3.1.1.5
   1-Acyl-sn-glycero-3-phosphoglycerol (n-C16:0) + Water -> Glycerophosphoglycerol + proton + Hexadecanoate (n-C16:0)  (cytosol)
   Genes: g.245248.CDS.878 or (g.245248.CDS.4155 or g.245248.CDS.4008)

140. Phosphatidylglycerol synthase (n-C16:1), EC 2.7.8.5
   CDP-1,2-dihexadec-9-enoylglycerol + Glycerol 3-phosphate -> CMP + proton + Phosphatidylglycerophosphate (dihexadec-9-enoyl, n-C16:1)  (cytosol)
   Genes: g.245248.CDS.1085

141. phosphatidylglycerol phosphate phosphatase (n-C16:1), EC 3.1.3.27
   Water + Phosphatidylglycerophosphate (dihexadec-9-enoyl, n-C16:1) -> Phosphatidylglycerol (dihexadec-9-enoyl, n-C16:1) + hydrogenphosphate  (cytosol)
   Genes: g.245248.CDS.716 or g.245248.CDS.1672

142. Phospholipase A1 (phosphatidylglycerol, n-C16:1), EC 3.1.1.32
   Water + Phosphatidylglycerol (dihexadec-9-enoyl, n-C16:1) -> 2-Acyl-sn-glycero-3-phosphoglycerol (n-C16:1) + proton + Hexadecenoate (n-C16:1)  (cytosol)
   Genes: g.245248.CDS.4078

143. Lysophospholipase L2 (2-acylglycerophosphoglycerol, n-C16:1), EC 3.1.1.5
   2-Acyl-sn-glycero-3-phosphoglycerol (n-C16:1) + Water -> Glycerophosphoglycerol + proton + Hexadecenoate (n-C16:1)  (cytosol)
   Genes: g.245248.CDS.878 or (g.245248.CDS.4008 or g.245248.CDS.4155)

144. Phospholipase A2 (phosphatidylglycerol, n-C16:1), EC 3.1.1.4
   Water + Phosphatidylglycerol (dihexadec-9-enoyl, n-C16:1) -> 1-Acyl-sn-glycero-3-phosphoglycerol (n-C16:1) + proton + Hexadecenoate (n-C16:1)  (cytosol)
   Genes: g.245248.CDS.4078

145. Lysophospholipase L1 (2-acylglycerophosphoglycerol, n-C16:1), EC 3.1.1.5
   1-Acyl-sn-glycero-3-phosphoglycerol (n-C16:1) + Water -> Glycerophosphoglycerol + proton + Hexadecenoate (n-C16:1)  (cytosol)
   Genes: g.245248.CDS.878 or (g.245248.CDS.4008 or g.245248.CDS.4155)

146. Phosphatidylglycerol synthase (n-C18:0), EC 2.7.8.5
   CDP-1,2-dioctadecanoylglycerol + Glycerol 3-phosphate -> CMP + proton + Phosphatidylglycerophosphate (dioctadecanoyl, n-C18:0)  (cytosol)
   Genes: g.245248.CDS.1085

147. phosphatidylglycerol phosphate phosphatase (n-C18:0), EC 3.1.3.27
   Water + Phosphatidylglycerophosphate (dioctadecanoyl, n-C18:0) -> Phosphatidylglycerol (dioctadecanoyl, n-C18:0) + hydrogenphosphate  (cytosol)
   Genes: g.245248.CDS.716 or g.245248.CDS.1672

148. Phospholipase A1 (phosphatidylglycerol, n-C18:0), EC 3.1.1.32
   Water + Phosphatidylglycerol (dioctadecanoyl, n-C18:0) -> 2-Acyl-sn-glycero-3-phosphoglycerol (n-C18:0) + proton + octadecanoate (n-C18:0)  (cytosol)
   Genes: g.245248.CDS.4078

149. Lysophospholipase L2 (2-acylglycerophosphoglycerol, n-C18:0), EC 3.1.1.5
   2-Acyl-sn-glycero-3-phosphoglycerol (n-C18:0) + Water -> Glycerophosphoglycerol + proton + octadecanoate (n-C18:0)  (cytosol)
   Genes: g.245248.CDS.878 or (g.245248.CDS.4008 or g.245248.CDS.4155)

150. Phospholipase A1 (phosphatidylethanolamine, n-C18:0), reversed, EC 3.1.1.32
   2-Acyl-sn-glycero-3-phosphoethanolamine (n-C18:0) + proton + octadecanoate (n-C18:0) -> Water + phosphatidylethanolamine (dioctadecanoyl, n-C18:0)  (cytosol)
   Genes: g.245248.CDS.4078

151. Phospholipase A2 (phosphatidylethanolamine, n-C18:0), EC 3.1.1.4
   Water + phosphatidylethanolamine (dioctadecanoyl, n-C18:0) -> 1-Acyl-sn-glycero-3-phosphoethanolamine (n-C18:0) + proton + octadecanoate (n-C18:0)  (cytosol)
   Genes: g.245248.CDS.4078

152. Lysophospholipase L1 (2-acylglycerophosphoethanolamine, n-C18:0), EC 3.1.1.5
   1-Acyl-sn-glycero-3-phosphoethanolamine (n-C18:0) + Water -> sn-Glycero-3-phosphoethanolamine + proton + octadecanoate (n-C18:0)  (cytosol)
   Genes: g.245248.CDS.878 or (g.245248.CDS.4008 or g.245248.CDS.4155)

153. Glycerophosphodiester phosphodiesterase (Glycerophosphoethanolamine), EC 3.1.4.46
   sn-Glycero-3-phosphoethanolamine + Water -> Ethanolamine + Glycerol 3-phosphate + proton  (cytosol)
   Genes: (g.245248.CDS.70 or g.245248.CDS.4390) or g.245248.CDS.4195

154. Phosphatidylglycerol synthase (n-C18:1), EC 2.7.8.5
   CDP-1,2-dioctadec-11-enoylglycerol + Glycerol 3-phosphate -> CMP + proton + Phosphatidylglycerophosphate (dioctadec-11-enoyl, n-C18:1)  (cytosol)
   Genes: g.245248.CDS.1085

155. phosphatidylglycerol phosphate phosphatase (n-C18:1), EC 3.1.3.27
   Water + Phosphatidylglycerophosphate (dioctadec-11-enoyl, n-C18:1) -> Phosphatidylglycerol (dioctadec-11-enoyl, n-C18:1) + hydrogenphosphate  (cytosol)
   Genes: g.245248.CDS.716 or g.245248.CDS.1672

156. Phospholipase A1 (phosphatidylglycerol, n-C18:1), EC 3.1.1.32
   Water + Phosphatidylglycerol (dioctadec-11-enoyl, n-C18:1) -> 2-Acyl-sn-glycero-3-phosphoglycerol (n-C18:1) + proton + octadecenoate (n-C18:1)  (cytosol)
   Genes: g.245248.CDS.4078

157. Lysophospholipase L2 (2-acylglycerophosphoglycerol, n-C18:1), EC 3.1.1.5
   2-Acyl-sn-glycero-3-phosphoglycerol (n-C18:1) + Water -> Glycerophosphoglycerol + proton + octadecenoate (n-C18:1)  (cytosol)
   Genes: g.245248.CDS.878 or (g.245248.CDS.4008 or g.245248.CDS.4155)

158. Phospholipase A2 (phosphatidylglycerol, n-C18:1), EC 3.1.1.4
   Water + Phosphatidylglycerol (dioctadec-11-enoyl, n-C18:1) -> 1-Acyl-sn-glycero-3-phosphoglycerol (n-C18:1) + proton + octadecenoate (n-C18:1)  (cytosol)
   Genes: g.245248.CDS.4078

159. Lysophospholipase L1 (2-acylglycerophosphoglycerol, n-C18:1), EC 3.1.1.5
   1-Acyl-sn-glycero-3-phosphoglycerol (n-C18:1) + Water -> Glycerophosphoglycerol + proton + octadecenoate (n-C18:1)  (cytosol)
   Genes: g.245248.CDS.878 or (g.245248.CDS.4155 or g.245248.CDS.4008)

160. Phospholipase A2 (phosphatidylglycerol, n-C18:0), EC 3.1.1.4
   Water + Phosphatidylglycerol (dioctadecanoyl, n-C18:0) -> 1-Acyl-sn-glycero-3-phosphoglycerol (n-C18:0) + proton + octadecanoate (n-C18:0)  (cytosol)
   Genes: g.245248.CDS.4078

161. Lysophospholipase L1 (2-acylglycerophosphoglycerol, n-C18:0), EC 3.1.1.5
   1-Acyl-sn-glycero-3-phosphoglycerol (n-C18:0) + Water -> Glycerophosphoglycerol + proton + octadecanoate (n-C18:0)  (cytosol)
   Genes: g.245248.CDS.878 or (g.245248.CDS.4008 or g.245248.CDS.4155)

162. Phospholipase A2 (phosphatidylglycerol, n-C12:0), EC 3.1.1.4
   Water + Phosphatidylglycerol (didodecanoyl, n-C12:0) -> 1-Acyl-sn-glycero-3-phosphoglycerol (n-C12:0) + laurate + proton  (cytosol)
   Genes: g.245248.CDS.4078

163. Lysophospholipase L1 (2-acylglycerophosphoglycerol, n-C12:0), EC 3.1.1.5
   1-Acyl-sn-glycero-3-phosphoglycerol (n-C12:0) + Water -> laurate + Glycerophosphoglycerol + proton  (cytosol)
   Genes: g.245248.CDS.878 or (g.245248.CDS.4155 or g.245248.CDS.4008)

164. anteisopentadecanoyl-CDPdiacylglycerol-serine O-phosphatidyltransferase, EC 2.7.8.8
   CDP-1,2-dianteisopentadecanoylglycerol (12-methyl-tetradecanoyl, anteiso-C15) + L-serine -> CMP + proton + Phosphatidylserine (12-methyl-tetradecanoyl, anteiso-C15)  (cytosol)
   Genes: g.245248.CDS.3098

165. anteisopentadecanoyl-phosphatidylserine decarboxylase, EC 4.1.1.65
   proton + Phosphatidylserine (12-methyl-tetradecanoyl, anteiso-C15) -> Carbon dioxide + Phosphatidylethanolamine (12-methyl-tetradecanoyl, anteiso-C15)  (cytosol)
   Genes: g.245248.CDS.4503

166. Phospholipase A2 (phosphatidate, n-C18:1), EC 3.1.1.4
   Water + 1,2-dioctadec-11-enoyl-sn-glycerol 3-phosphate -> 1-octadec-11-enoyl-sn-glycerol 3-phosphate + proton + octadecenoate (n-C18:1)  (cytosol)
   Genes: g.245248.CDS.4078

167. Lysophospholipase L1 (2-acylglycerophosphotidate, n-C18:1), EC 3.1.1.5
   1-octadec-11-enoyl-sn-glycerol 3-phosphate + Water -> Glycerol 3-phosphate + proton + octadecenoate (n-C18:1)  (cytosol)
   Genes: g.245248.CDS.878 or (g.245248.CDS.4155 or g.245248.CDS.4008)

168. Phosphatidylserine syntase (n-C18:1), EC 2.7.8.8
   CDP-1,2-dioctadec-11-enoylglycerol + L-serine -> CMP + proton + phosphatidylserine (dioctadec-11-enoyl, n-C18:1)  (cytosol)
   Genes: g.245248.CDS.3098

169. Phosphatidylserine decarboxylase (n-C18:1), EC 4.1.1.65
   proton + phosphatidylserine (dioctadec-11-enoyl, n-C18:1) -> Carbon dioxide + phosphatidylethanolamine (dioctadec-11-enoyl, n-C18:1)  (cytosol)
   Genes: g.245248.CDS.4503

170. Phospholipase A1 (phosphatidylethanolamine, n-C18:1), EC 3.1.1.32
   Water + phosphatidylethanolamine (dioctadec-11-enoyl, n-C18:1) -> 2-Acyl-sn-glycero-3-phosphoethanolamine (n-C18:1) + proton + octadecenoate (n-C18:1)  (cytosol)
   Genes: g.245248.CDS.4078

171. Lysophospholipase L2 (2-acylglycerophosphoethanolamine, n-C18:1), EC 3.1.1.5
   2-Acyl-sn-glycero-3-phosphoethanolamine (n-C18:1) + Water -> sn-Glycero-3-phosphoethanolamine + proton + octadecenoate (n-C18:1)  (cytosol)
   Genes: g.245248.CDS.878 or (g.245248.CDS.4155 or g.245248.CDS.4008)

172. Phospholipase A2 (phosphatidylethanolamine, n-C18:1), EC 3.1.1.4
   Water + phosphatidylethanolamine (dioctadec-11-enoyl, n-C18:1) -> 1-Acyl-sn-glycero-3-phosphoethanolamine (n-C18:1) + proton + octadecenoate (n-C18:1)  (cytosol)
   Genes: g.245248.CDS.4078

173. Lysophospholipase L1 (2-acylglycerophosphoethanolamine, n-C18:1), EC 3.1.1.5
   1-Acyl-sn-glycero-3-phosphoethanolamine (n-C18:1) + Water -> sn-Glycero-3-phosphoethanolamine + proton + octadecenoate (n-C18:1)  (cytosol)
   Genes: g.245248.CDS.878 or (g.245248.CDS.4008 or g.245248.CDS.4155)

174. Phospholipase A2 (phosphatidate, n-C18:0), EC 3.1.1.4
   Water + 1,2-dioctadecanoyl-sn-glycerol 3-phosphate -> 1-octadecanoyl-sn-glycerol 3-phosphate + proton + octadecanoate (n-C18:0)  (cytosol)
   Genes: g.245248.CDS.4078

175. 1-octadecanoyl-sn-glycerol 3-phosphate O-acyltransferase (n-C18:0), EC 2.3.1.51
   1-octadecanoyl-sn-glycerol 3-phosphate + Octadecanoyl-ACP (n-C18:0ACP) -> acyl carrier protein + 1,2-dioctadecanoyl-sn-glycerol 3-phosphate  (cytosol)
   Genes: g.245248.CDS.4345 or g.245248.CDS.3729

176. Lysophospholipase L1 (2-acylglycerophosphotidate, n-C18:0), EC 3.1.1.5
   1-octadecanoyl-sn-glycerol 3-phosphate + Water -> Glycerol 3-phosphate + proton + octadecanoate (n-C18:0)  (cytosol)
   Genes: g.245248.CDS.878 or (g.245248.CDS.4155 or g.245248.CDS.4008)

177. Phosphatidylserine syntase (n-C18:0), EC 2.7.8.8
   CDP-1,2-dioctadecanoylglycerol + L-serine -> CMP + proton + phosphatidylserine (dioctadecanoyl, n-C18:0)  (cytosol)
   Genes: g.245248.CDS.3098

178. Phosphatidylserine decarboxylase (n-C18:0), EC 4.1.1.65
   proton + phosphatidylserine (dioctadecanoyl, n-C18:0) -> Carbon dioxide + phosphatidylethanolamine (dioctadecanoyl, n-C18:0)  (cytosol)
   Genes: g.245248.CDS.4503

179. Phospholipase A2 (phosphatidate, n-C16:1), EC 3.1.1.4
   Water + 1,2-dihexadec-9-enoyl-sn-glycerol 3-phosphate -> 1-hexadec-9-enoyl-sn-glycerol 3-phosphate + proton + Hexadecenoate (n-C16:1)  (cytosol)
   Genes: g.245248.CDS.4078

180. Lysophospholipase L1 (2-acylglycerophosphotidate, n-C16:1), EC 3.1.1.5
   1-hexadec-9-enoyl-sn-glycerol 3-phosphate + Water -> Glycerol 3-phosphate + proton + Hexadecenoate (n-C16:1)  (cytosol)
   Genes: g.245248.CDS.878 or (g.245248.CDS.4008 or g.245248.CDS.4155)

181. Phosphatidylserine syntase (n-C16:1), EC 2.7.8.8
   CDP-1,2-dihexadec-9-enoylglycerol + L-serine -> CMP + proton + phosphatidylserine (dihexadec-9-enoyl, n-C16:1)  (cytosol)
   Genes: g.245248.CDS.3098

182. Phosphatidylserine decarboxylase (n-C16:1), EC 4.1.1.65
   proton + phosphatidylserine (dihexadec-9-enoyl, n-C16:1) -> Carbon dioxide + phosphatidylethanolamine (dihexadec-9enoyl, n-C16:1)  (cytosol)
   Genes: g.245248.CDS.4503

183. Phospholipase A1 (phosphatidylethanolamine, n-C16:1), EC 3.1.1.32
   Water + phosphatidylethanolamine (dihexadec-9enoyl, n-C16:1) -> 2-Acyl-sn-glycero-3-phosphoethanolamine (n-C16:1) + proton + Hexadecenoate (n-C16:1)  (cytosol)
   Genes: g.245248.CDS.4078

184. Lysophospholipase L2 (2-acylglycerophosphoethanolamine, n-C16:1), EC 3.1.1.5
   2-Acyl-sn-glycero-3-phosphoethanolamine (n-C16:1) + Water -> sn-Glycero-3-phosphoethanolamine + proton + Hexadecenoate (n-C16:1)  (cytosol)
   Genes: g.245248.CDS.878 or (g.245248.CDS.4008 or g.245248.CDS.4155)

185. Phospholipase A2 (phosphatidylethanolamine, n-C16:1), EC 3.1.1.4
   Water + phosphatidylethanolamine (dihexadec-9enoyl, n-C16:1) -> 1-Acyl-sn-glycero-3-phosphoethanolamine (n-C16:1) + proton + Hexadecenoate (n-C16:1)  (cytosol)
   Genes: g.245248.CDS.4078

186. Lysophospholipase L1 (2-acylglycerophosphoethanolamine, n-C16:1), EC 3.1.1.5
   1-Acyl-sn-glycero-3-phosphoethanolamine (n-C16:1) + Water -> sn-Glycero-3-phosphoethanolamine + proton + Hexadecenoate (n-C16:1)  (cytosol)
   Genes: g.245248.CDS.878 or (g.245248.CDS.4008 or g.245248.CDS.4155)

187. Phospholipase A2 (phosphatidate, n-C16:0), EC 3.1.1.4
   Water + 1,2-dihexadecanoyl-sn-glycerol 3-phosphate -> 1-hexadecanoyl-sn-glycerol 3-phosphate + proton + Hexadecanoate (n-C16:0)  (cytosol)
   Genes: g.245248.CDS.4078

188. 1-hexadecanoyl-sn-glycerol 3-phosphate O-acyltransferase (n-C16:0), EC 2.3.1.51
   1-hexadecanoyl-sn-glycerol 3-phosphate + Palmitoyl-ACP (n-C16:0ACP) -> acyl carrier protein + 1,2-dihexadecanoyl-sn-glycerol 3-phosphate  (cytosol)
   Genes: g.245248.CDS.4345 or g.245248.CDS.3729

189. Lysophospholipase L1 (2-acylglycerophosphotidate, n-C16:0), EC 3.1.1.5
   1-hexadecanoyl-sn-glycerol 3-phosphate + Water -> Glycerol 3-phosphate + proton + Hexadecanoate (n-C16:0)  (cytosol)
   Genes: g.245248.CDS.878 or (g.245248.CDS.4155 or g.245248.CDS.4008)

190. Phosphatidylserine syntase (n-C16:0), EC 2.7.8.8
   CDP-1,2-dihexadecanoylglycerol + L-serine -> CMP + proton + phosphatidylserine (dihexadecanoyl, n-C16:0)  (cytosol)
   Genes: g.245248.CDS.3098

191. Phosphatidylserine decarboxylase (n-C16:0), EC 4.1.1.65
   proton + phosphatidylserine (dihexadecanoyl, n-C16:0) -> Carbon dioxide + phosphatidylethanolamine (dihexadecanoyl, n-C16:0)  (cytosol)
   Genes: g.245248.CDS.4503

192. Phospholipase A1 (phosphatidylethanolamine, n-C16:0), EC 3.1.1.32
   Water + phosphatidylethanolamine (dihexadecanoyl, n-C16:0) -> 2-Acyl-sn-glycero-3-phosphoethanolamine (n-C16:0) + proton + Hexadecanoate (n-C16:0)  (cytosol)
   Genes: g.245248.CDS.4078

193. Lysophospholipase L2 (2-acylglycerophosphoethanolamine, n-C16:0), EC 3.1.1.5
   2-Acyl-sn-glycero-3-phosphoethanolamine (n-C16:0) + Water -> sn-Glycero-3-phosphoethanolamine + proton + Hexadecanoate (n-C16:0)  (cytosol)
   Genes: g.245248.CDS.878 or (g.245248.CDS.4155 or g.245248.CDS.4008)

194. Phospholipase A2 (phosphatidylethanolamine, n-C16:0), EC 3.1.1.4
   Water + phosphatidylethanolamine (dihexadecanoyl, n-C16:0) -> 1-Acyl-sn-glycero-3-phosphoethanolamine (n-C16:0) + proton + Hexadecanoate (n-C16:0)  (cytosol)
   Genes: g.245248.CDS.4078

195. Lysophospholipase L1 (2-acylglycerophosphoethanolamine, n-C16:0), EC 3.1.1.5
   1-Acyl-sn-glycero-3-phosphoethanolamine (n-C16:0) + Water -> sn-Glycero-3-phosphoethanolamine + proton + Hexadecanoate (n-C16:0)  (cytosol)
   Genes: g.245248.CDS.878 or (g.245248.CDS.4008 or g.245248.CDS.4155)

196. Phospholipase A2 (phosphatidate, n-C14:1), EC 3.1.1.4
   Water + 1,2-ditetradec-7-enoyl-sn-glycerol 3-phosphate -> 1-tetradec-7-enoyl-sn-glycerol 3-phosphate + proton + tetradecenoate (n-C14:1)  (cytosol)
   Genes: g.245248.CDS.4078

197. Lysophospholipase L1 (2-acylglycerophosphotidate, n-C14:1), EC 3.1.1.5
   1-tetradec-7-enoyl-sn-glycerol 3-phosphate + Water -> Glycerol 3-phosphate + proton + tetradecenoate (n-C14:1)  (cytosol)
   Genes: g.245248.CDS.878 or (g.245248.CDS.4155 or g.245248.CDS.4008)

198. Phosphatidylserine syntase (n-C14:1), EC 2.7.8.8
   CDP-1,2-ditetradec-7-enoylglycerol + L-serine -> CMP + proton + phosphatidylserine (ditetradec-7-enoyl, n-C14:1)  (cytosol)
   Genes: g.245248.CDS.3098

199. Phosphatidylserine decarboxylase (n-C14:1), EC 4.1.1.65
   proton + phosphatidylserine (ditetradec-7-enoyl, n-C14:1) -> Carbon dioxide + phosphatidylethanolamine (ditetradec-7-enoyl, n-C14:1)  (cytosol)
   Genes: g.245248.CDS.4503

200. Phospholipase A1 (phosphatidylethanolamine, n-C14:1), EC 3.1.1.32
   Water + phosphatidylethanolamine (ditetradec-7-enoyl, n-C14:1) -> 2-Acyl-sn-glycero-3-phosphoethanolamine (n-C14:1) + proton + tetradecenoate (n-C14:1)  (cytosol)
   Genes: g.245248.CDS.4078

201. Lysophospholipase L2 (2-acylglycerophosphoethanolamine, n-C14:1), EC 3.1.1.5
   2-Acyl-sn-glycero-3-phosphoethanolamine (n-C14:1) + Water -> sn-Glycero-3-phosphoethanolamine + proton + tetradecenoate (n-C14:1)  (cytosol)
   Genes: g.245248.CDS.878 or (g.245248.CDS.4155 or g.245248.CDS.4008)

202. Phospholipase A2 (phosphatidylethanolamine, n-C14:1), EC 3.1.1.4
   Water + phosphatidylethanolamine (ditetradec-7-enoyl, n-C14:1) -> 1-Acyl-sn-glycero-3-phosphoethanolamine (n-C14:1) + proton + tetradecenoate (n-C14:1)  (cytosol)
   Genes: g.245248.CDS.4078

203. Lysophospholipase L1 (2-acylglycerophosphoethanolamine, n-C14:1), EC 3.1.1.5
   1-Acyl-sn-glycero-3-phosphoethanolamine (n-C14:1) + Water -> sn-Glycero-3-phosphoethanolamine + proton + tetradecenoate (n-C14:1)  (cytosol)
   Genes: g.245248.CDS.878 or (g.245248.CDS.4008 or g.245248.CDS.4155)

204. Phospholipase A2 (phosphatidate, n-C12:0), EC 3.1.1.4
   Water + 1,2-didodecanoyl-sn-glycerol 3-phosphate -> 1-acyl-sn-glycerol 3-phosphate(2-) + laurate + proton  (cytosol)
   Genes: g.245248.CDS.4078

205. Lysophospholipase L1 (2-acylglycerophosphotidate, n-C12:0), EC 3.1.1.5
   1-acyl-sn-glycerol 3-phosphate(2-) + Water -> laurate + Glycerol 3-phosphate + proton  (cytosol)
   Genes: g.245248.CDS.878 or (g.245248.CDS.4155 or g.245248.CDS.4008)

206. Phosphatidylserine syntase (n-C12:0), EC 2.7.8.8
   CDP-1,2-didodecanoylglycerol + L-serine -> CMP + proton + phosphatidylserine (didodecanoyl, n-C12:0)  (cytosol)
   Genes: g.245248.CDS.3098

207. Phosphatidylserine decarboxylase (n-C12:0), EC 4.1.1.65
   proton + phosphatidylserine (didodecanoyl, n-C12:0) -> Carbon dioxide + phosphatidylethanolamine (didodecanoyl, n-C12:0)  (cytosol)
   Genes: g.245248.CDS.4503

208. Phospholipase A1 (phosphatidylethanolamine, n-C12:0), EC 3.1.1.32
   Water + phosphatidylethanolamine (didodecanoyl, n-C12:0) -> 2-Acyl-sn-glycero-3-phosphoethanolamine (n-C12:0) + laurate + proton  (cytosol)
   Genes: g.245248.CDS.4078

209. Lysophospholipase L2 (2-acylglycerophosphoethanolamine, n-C12:0), EC 3.1.1.5
   2-Acyl-sn-glycero-3-phosphoethanolamine (n-C12:0) + Water -> laurate + sn-Glycero-3-phosphoethanolamine + proton  (cytosol)
   Genes: g.245248.CDS.878 or (g.245248.CDS.4155 or g.245248.CDS.4008)

210. Phospholipase A2 (phosphatidylethanolamine, n-C12:0), EC 3.1.1.4
   Water + phosphatidylethanolamine (didodecanoyl, n-C12:0) -> 1-Acyl-sn-glycero-3-phosphoethanolamine (n-C12:0) + laurate + proton  (cytosol)
   Genes: g.245248.CDS.4078

211. Lysophospholipase L1 (2-acylglycerophosphoethanolamine, n-C12:0), EC 3.1.1.5
   1-Acyl-sn-glycero-3-phosphoethanolamine (n-C12:0) + Water -> laurate + sn-Glycero-3-phosphoethanolamine + proton  (cytosol)
   Genes: g.245248.CDS.878 or (g.245248.CDS.4008 or g.245248.CDS.4155)

212. Phosphatidylserine syntase (n-C14:0), EC 2.7.8.8
   CDP-1,2-ditetradecanoylglycerol + L-serine -> CMP + proton + phosphatidylserine (ditetradecanoyl, n-C14:0)  (cytosol)
   Genes: g.245248.CDS.3098

213. Phosphatidylserine decarboxylase (n-C14:0), EC 4.1.1.65
   proton + phosphatidylserine (ditetradecanoyl, n-C14:0) -> Carbon dioxide + phosphatidylethanolamine (ditetradecanoyl, n-C14:0)  (cytosol)
   Genes: g.245248.CDS.4503

214. Phospholipase A1 (phosphatidylethanolamine, n-C14:0), EC 3.1.1.32
   Water + phosphatidylethanolamine (ditetradecanoyl, n-C14:0) -> 2-Acyl-sn-glycero-3-phosphoethanolamine (n-C14:0) + proton + tetradecanoate (n-C14:0)  (cytosol)
   Genes: g.245248.CDS.4078

215. Lysophospholipase L2 (2-acylglycerophosphoethanolamine, n-C14:0), EC 3.1.1.5
   2-Acyl-sn-glycero-3-phosphoethanolamine (n-C14:0) + Water -> sn-Glycero-3-phosphoethanolamine + proton + tetradecanoate (n-C14:0)  (cytosol)
   Genes: g.245248.CDS.878 or (g.245248.CDS.4155 or g.245248.CDS.4008)

216. Phospholipase A2 (phosphatidylethanolamine, n-C14:0), EC 3.1.1.4
   Water + phosphatidylethanolamine (ditetradecanoyl, n-C14:0) -> 1-Acyl-sn-glycero-3-phosphoethanolamine (n-C14:0) + proton + tetradecanoate (n-C14:0)  (cytosol)
   Genes: g.245248.CDS.4078

217. Lysophospholipase L1 (2-acylglycerophosphoethanolamine, n-C14:0), EC 3.1.1.5
   1-Acyl-sn-glycero-3-phosphoethanolamine (n-C14:0) + Water -> sn-Glycero-3-phosphoethanolamine + proton + tetradecanoate (n-C14:0)  (cytosol)
   Genes: g.245248.CDS.878 or (g.245248.CDS.4155 or g.245248.CDS.4008)

218. diacylglycerol kinase (n-C12:0), EC 2.7.1.107
   1,2-Diacyl-sn-glycerol (didodecanoyl, n-C12:0) + ATP -> ADP + proton + 1,2-didodecanoyl-sn-glycerol 3-phosphate  (cytosol)
   Genes: g.245248.CDS.2054 or g.245248.CDS.3778

219. diacylglycerol kinase (n-C14:0), EC 2.7.1.107
   1,2-Diacyl-sn-glycerol (ditetradecanoyl, n-C14:0) + ATP -> ADP + proton + 1,2-ditetradecanoyl-sn-glycerol 3-phosphate  (cytosol)
   Genes: g.245248.CDS.2054 or g.245248.CDS.3778

220. diacylglycerol kinase (n-C14:1), EC 2.7.1.107
   1,2-Diacyl-sn-glycerol (ditetradec-7-enoyl, n-C14:1) + ATP -> ADP + proton + 1,2-ditetradec-7-enoyl-sn-glycerol 3-phosphate  (cytosol)
   Genes: g.245248.CDS.3778 or g.245248.CDS.2054

221. diacylglycerol kinase (n-C16:0), EC 2.7.1.107
   1,2-Diacyl-sn-glycerol (dihexadecanoyl, n-C16:0) + ATP -> ADP + proton + 1,2-dihexadecanoyl-sn-glycerol 3-phosphate  (cytosol)
   Genes: g.245248.CDS.2054 or g.245248.CDS.3778

222. diacylglycerol kinase (n-C16:1), EC 2.7.1.107
   1,2-Diacyl-sn-glycerol (dihexadec-9-enoyl, n-C16:1) + ATP -> ADP + proton + 1,2-dihexadec-9-enoyl-sn-glycerol 3-phosphate  (cytosol)
   Genes: g.245248.CDS.2054 or g.245248.CDS.3778

223. diacylglycerol kinase (n-C18:0), EC 2.7.1.107
   1,2-Diacyl-sn-glycerol (dioctadecanoyl, n-C18:0) + ATP -> ADP + proton + 1,2-dioctadecanoyl-sn-glycerol 3-phosphate  (cytosol)
   Genes: g.245248.CDS.3778 or g.245248.CDS.2054

224. diacylglycerol kinase (n-C18:1), EC 2.7.1.107
   1,2-Diacyl-sn-glycerol (dioctadec-11-enoyl, n-C18:1) + ATP -> ADP + proton + 1,2-dioctadec-11-enoyl-sn-glycerol 3-phosphate  (cytosol)
   Genes: g.245248.CDS.2054 or g.245248.CDS.3778

225. Glycerophosphodiester Phosphodiesterase (Glycerophosphocholine), EC 3.1.4.2, 3.1.4.46
   sn-Glycero-3-phosphocholine + Water -> Choline + Glycerol 3-phosphate + proton  (cytosol)
   Genes: (g.245248.CDS.70 or g.245248.CDS.4390) or g.245248.CDS.4195

226. anteisoheptadecanoyl-Diacylglycerol kinase, EC 2.7.1.107
   1,2-Dianteisoheptadecanoyl-sn-glycerol + ATP -> ADP + proton + 1,2-dianteisoheptadecanoyl-sn-glycerol 3-phosphate (14-methyl-hexadecanoyl, anteiso-C17)  (cytosol)
   Genes: g.245248.CDS.2054 or g.245248.CDS.3778

227. anteisopentadecanoyl-Diacylglycerol kinase, EC 2.7.1.107
   1,2-Dianteisopentadecanoyl-sn-glycerol + ATP -> ADP + proton + 1,2-dianteisopentadecanoyl-sn-glycerol 3-phosphate (12-methyl-tetradecanoyl, anteiso-C15)  (cytosol)
   Genes: g.245248.CDS.2054 or g.245248.CDS.3778

228. isoheptadecanoyl-Diacylglycerol kinase, EC 2.7.1.107
   1,2-Diisoheptadecanoyl-sn-glycerol + ATP -> ADP + proton + 1,2-diisoheptadecanoyl-sn-glycerol 3-phosphate (15-methyl-hexadecanoyl, iso-C17)  (cytosol)
   Genes: g.245248.CDS.3778 or g.245248.CDS.2054

229. isohexadecanoyl-Diacylglycerol kinase, EC 2.7.1.107
   1,2-Diisohexadecanoyl-sn-glycerol + ATP -> ADP + proton + 1,2-diisohexadecanoyl-sn-glycerol 3-phosphate (14-methyl-pentadecanoyl, iso-C16)  (cytosol)
   Genes: g.245248.CDS.2054 or g.245248.CDS.3778

230. isopentadecanoyl-Diacylglycerol kinase, EC 2.7.1.107
   1,2-Diisopentadecanoyl-sn-glycerol + ATP -> ADP + proton + 1,2-diisopentadecanoyl-sn-glycerol 3-phosphate (13-methyl-tetradecanoyl, iso-C15)  (cytosol)
   Genes: g.245248.CDS.2054 or g.245248.CDS.3778

231. isotetradecanoyl-Diacylglycerol kinase, EC 2.7.1.107
   1,2-Diisotetradecanoyl-sn-glycerol + ATP -> ADP + proton + 1,2-diisotetradecanoyl-sn-glycerol 3-phosphate (12-methyl-tridecanoyl, iso-C14)  (cytosol)
   Genes: g.245248.CDS.2054 or g.245248.CDS.3778

232. Lysophospholipase L2 (2-acylglycerophosphoethanolamine, n-C18:0), EC 3.1.1.5
   2-Acyl-sn-glycero-3-phosphoethanolamine (n-C18:0) + Water -> sn-Glycero-3-phosphoethanolamine + proton + octadecanoate (n-C18:0)  (cytosol)
   Genes: g.245248.CDS.878 or (g.245248.CDS.4155 or g.245248.CDS.4008)

233. Phosphoethanolamine Cytidyltransferase, EC 2.7.7.14
   CTP + O-phosphonatoethanaminium(1-) + proton -> CDP-ethanolamine(1-) + Diphosphate  (cytosol)
   Genes: g.245248.CDS.902

Subsystem: Glycerophospholipid metabolism